MapMan bin: Protein biosynthesis > ribosome biogenesis > small ribosomal subunit (SSU) > SSU proteome > component RPS25
Species: Anthoceros agrestis
Database: MapMan bin assignment (PLAZA 5.0)
Identifier: 17.1.3.1.26
Parent bin: Protein biosynthesis > ribosome biogenesis > small ribosomal subunit (SSU) > SSU proteome

Genes assigned to this bin (4):
- AagrBONN_evm.TU.Sc2ySwM_117.837
- AagrBONN_evm.TU.Sc2ySwM_344.1608
- AagrBONN_evm.TU.Sc2ySwM_368.1288
- AagrBONN_evm.TU.Sc2ySwM_368.1292
